L-valine degradation I

Organism: Zea mays Oh7B
Source: MaizeGDB_E2P2_Oh7B E2P2 pathway table (computationally predicted pathway/genome database)

Steps:
1. L-valine + 2-oxoglutarate <=> L-glutamate + 3-methyl-2-oxobutanoate (EC 2.6.1.42; BRANCHED-CHAINAMINOTRANSFERVAL-RXN)
   enzyme: branched-chain-amino-acid transaminase, encoded by Zm00038ab009890, Zm00038ab018150, Zm00038ab023600, Zm00038ab075770, Zm00038ab352820, Zm00038ab421200
2. 3-methyl-2-oxobutanoate + coenzyme A + NAD+ => isobutanoyl-CoA + CO2 + NADH (EC 1.2.1.25; 1.2.1.25-RXN)
   no enzyme is linked to this step in the database
3. isobutanoyl-CoA + an oxidized electron-transfer flavoprotein + H+ => methylacrylyl-CoA + a reduced electron-transfer flavoprotein (EC 1.3.8.5; MEPROPCOA-FAD-RXN)
   no enzyme is linked to this step in the database
4. methylacrylyl-CoA + H2O => (S)-3-hydroxy-isobutanoyl-CoA (EC 4.2.1.17; METHYLACYLYLCOA-HYDROXY-RXN)
   enzyme: enoyl-CoA hydratase, encoded by Zm00038ab023730, Zm00038ab118610, Zm00038ab206950, Zm00038ab241960, Zm00038ab241970, Zm00038ab254080, Zm00038ab254090, Zm00038ab292190, Zm00038ab325920, Zm00038ab348650
5. (S)-3-hydroxy-isobutanoyl-CoA + H2O => (S)-3-hydroxy-isobutanoate + H+ + coenzyme A (EC 3.1.2.4; 3-HYDROXYISOBUTYRYL-COA-HYDROLASE-RXN)
   enzyme: 3-hydroxyisobutyryl-CoA hydrolase, encoded by Zm00038ab023730, Zm00038ab118630, Zm00038ab118680, Zm00038ab156460, Zm00038ab325920, Zm00038ab385160, Zm00038ab402590
6. (S)-3-hydroxy-isobutanoate + NAD+ => H+ + NADH + (S)-methylmalonate-semialdehyde (EC 1.1.1.31; 3-HYDROXYISOBUTYRATE-DEHYDROGENASE-RXN)
   enzyme: 3-hydroxyisobutyrate dehydrogenase, encoded by Zm00038ab228840, Zm00038ab403530
7. (S)-methylmalonate-semialdehyde + coenzyme A + NAD+ + H2O => propanoyl-CoA + hydrogen carbonate + NADH + H+ (EC 1.2.1.27; RXN-11213)
   enzyme: methylmalonate-semialdehyde dehydrogenase (CoA acylating), encoded by Zm00038ab308960
8. L-glutamate + (S)-methylmalonate-semialdehyde <=> 2-oxoglutarate + (S)-3-amino-2-methylpropanoate (EC 2.6.1.22; 2.6.1.22-RXN)
   no enzyme is linked to this step in the database
   follows step 6

Genes (24): Zm00038ab009890, Zm00038ab018150, Zm00038ab023600, Zm00038ab075770, Zm00038ab352820, Zm00038ab421200, Zm00038ab023730, Zm00038ab118610, Zm00038ab206950, Zm00038ab241960, Zm00038ab241970, Zm00038ab254080, Zm00038ab254090, Zm00038ab292190, Zm00038ab325920, Zm00038ab348650, Zm00038ab118630, Zm00038ab118680, Zm00038ab156460, Zm00038ab385160, Zm00038ab402590, Zm00038ab228840, Zm00038ab403530, Zm00038ab308960

Identifier: VALDEG-PWY
Pathway class: L-valine Degradation
Linked pathways: 3-methyl-2-oxobutanoate -> phosphopantothenate biosynthesis I
Evidence in the reference record: computational

Summary (from the reference record of this pathway):
In plants the branched-chain amino acids, leucine, isoleucine and valine, can be broken down. The end products of the catabolic pathways, acetyl-CoA, propionyl-CoA and acetoacetate, enter the TCA cycle to generate energy. The branched-chain amino acids promote their own degradations, but only during seed germination, senescence, or under sugar starvation. It suggests the degradation pathways provide alternative carbon sources for the plant during severe conditions. In addition, the branched-chain amino acids and their derived alpha-keto acids are cytotoxic. Thus the degradation pathways may be an important detoxification mechanism to prevent their build-up. Degradation of the three branched-chain amino acids shares the same enzymes for the initial steps. All the Arabidopsis enzymes for leucine degradation have been detected in mitochondria[PMID 14764908], suggesting a mitochondrial location of the pathway. A few later step enzymes for isoleucine and valine degradation were not detected in this organelle. Rather, they were found in peroxisomes. It is possible that the degradation of isoleucine and valine spans mitochondria and peroxisomes in Arabidopsis[PMID 14764908]. In some other plants including mung bean and sunflower, isolated peroxisomes can convert labeled branched-chain amino acids to propionyl- and acetyl-CoAs. It indicates peroxisomes could be the sole location of branched-chain amino acid degradation pathways in certain species[PMID 16666252, 16667190].
